Organism: Calamus simplicifolius
Source: MapMan bin assignment (PLAZA 5.0)

Genes assigned to this bin (10):
CALSI_Maker00000363, CALSI_Maker00008286, CALSI_Maker00009296, CALSI_Maker00009687, CALSI_Maker00020448, CALSI_Maker00025315, CALSI_Maker00025329, CALSI_Maker00033382, CALSI_Maker00041969, CALSI_Maker00047594

MapMan bin: Vesicle trafficking > post-Golgi trafficking > coat protein recruiting > ARF-GTPase
Identifier: 22.3.2.1
Parent bin: Vesicle trafficking > post-Golgi trafficking > coat protein recruiting
